Organism: Dyella choica. Proteins placed by automatic annotation (unreviewed entries).

Sub-pathway: chorismate from D-erythrose 4-phosphate and phosphoenolpyruvate
Step 1 of 7: 3-deoxy-7-phosphoheptulonate synthase (EC 2.5.1.54). Genes: EKH80_21870 (A0A432M003)
  D-erythrose 4-phosphate + phosphoenolpyruvate + H2O = 7-phospho-2-dehydro-3-deoxy-D-arabino-heptonate + phosphate [RHEA:14717]
Step 2 of 7: 3-dehydroquinate synthase (EC 4.2.3.4). Genes: aroB (EKH80_09165, A0A432M860)
  7-phospho-2-dehydro-3-deoxy-D-arabino-heptonate = 3-dehydroquinate + phosphate [RHEA:21968]
Step 3 of 7: 3-dehydroquinate dehydratase (EC 4.2.1.10). Genes: EKH80_19235 (A0A3S0WTG1), aroQ (EKH80_21080, A0A432M0G9)
  3-dehydroquinate = 3-dehydroshikimate + H2O [RHEA:21096]
Step 4 of 7: shikimate dehydrogenase (NADP(+)) (EC 1.1.1.25). Genes: aroE (EKH80_11460, A0A432M6H8)
  shikimate + NADP(+) = 3-dehydroshikimate + NADPH + H(+) [RHEA:17737]
Step 5 of 7: shikimate kinase (EC 2.7.1.71). Genes: aroK (EKH80_09170, A0A432M7I2)
  shikimate + ATP = 3-phosphoshikimate + ADP + H(+) [RHEA:13121]
Step 6 of 7: 3-phosphoshikimate 1-carboxyvinyltransferase (EC 2.5.1.19). Genes: aroA (EKH80_20620, A0A3S0PFT4)
  3-phosphoshikimate + phosphoenolpyruvate = 5-O-(1-carboxyvinyl)-3-phosphoshikimate + phosphate [RHEA:21256]
Step 7 of 7: chorismate synthase (EC 4.2.3.5). Genes: aroC (EKH80_05580, A0A432M8R8)
  5-O-(1-carboxyvinyl)-3-phosphoshikimate = chorismate + phosphate [RHEA:21020]

Pathway: chorismate biosynthesis (metabolic intermediate biosynthesis) in Dyella choica.
